Peptidoglycan recycling in Myxacorys almedinensis A

Class: Cell wall biogenesis. Proteins placed by automatic annotation (unreviewed entries).

Member: anhydro-N-acetylmuramic acid kinase (EC 2.7.1.170). Genes: anmK (GS601_17315, A0A8J8CJI2)
  1,6-anhydro-N-acetyl-beta-muramate + ATP + H2O = N-acetyl-D-muramate 6-phosphate + ADP + H(+) [RHEA:24952]
